# DNA replication - Glutamicibacter mysorens
KEGG pathway gmy03030
Organism: Glutamicibacter mysorens (Prokaryotes > Bacteria > Actinomycetota > Glutamicibacter)
Genes are placed on KEGG's reference pathway by orthology. The organism may not use every step.
Class: Genetic Information Processing > Replication and repair

## Genes
* XH9_02200: exonuclease domain-containing protein [K02342; EC 2.7.7.7]
* XH9_14800: 3'-5' exonuclease [K02342; EC 2.7.7.7]
* dnaE (XH9_15175): DNA polymerase III subunit alpha [K02337; EC 2.7.7.7]
* XH9_07025: DNA polymerase III subunit gamma and tau [K02343; EC 2.7.7.7]
* XH9_06170: DNA polymerase III subunit delta' [K02341; EC 2.7.7.7]
* holA (XH9_00170): DNA polymerase III subunit delta [K02340; EC 2.7.7.7]
* dnaN (XH9_08520): DNA polymerase III subunit beta [K02338; EC 2.7.7.7]
* dnaB (XH9_08770): replicative DNA helicase [K02314; EC 5.6.2.3]
* dnaG (XH9_04120): DNA primase [K02316; EC 2.7.7.101]
* XH9_08700: single-stranded DNA-binding protein [K03111]
* ssb (XH9_16370): single-stranded DNA-binding protein [K03111]
* XH9_12540: DUF4440 domain-containing protein [K03469; EC 3.1.26.4]
* XH9_01160: ribonuclease HII [K03470; EC 3.1.26.4]
* polA (XH9_15765): DNA polymerase I [K02335; EC 2.7.7.7]
* ligA (XH9_04380): NAD-dependent DNA ligase LigA [K01972; EC 6.5.1.2]
